Human T-cell leukemia virus 1 infection - Alexandromys fortis (reed vole)
KEGG pathway mfot05166
Organism: Alexandromys fortis (reed vole) (Eukaryotes > Animals > Mammals > Rodents)
Projected from a reference pathway through KEGG orthologs, so not all of it need apply to this organism.
Class: Human Diseases > Infectious disease: viral

Human T-cell leukemia virus type 1 (HTLV-1) is a pathogenic retrovirus that is associated with adult T-cell leukemia/lymphoma (ATL). It is also strongly implicated in non-neoplastic chronic inflammatory diseases such as HTLV-1-associated myelopathy/tropical spastic paraparesis (HAM/TSP). Expression of Tax, a viral regulatory protein is critical to the pathogenesis. Tax is a transcriptional co-factor that interfere several signaling pathways related to anti-apoptosis or cell proliferation. The modulation of the signaling by Tax involve its binding to transcription factors like CREB/ATF, NF-kappa B, and SRF.

Interactions and regulation (reference wiring, genes placed by orthology)
- Myc induces expression of Ccnd2.
- Itgal/Itgb2/126513667 [ITGB2] binds Icam1.
- Icam1 activates Hras/Kras/Nras.
- Hras/Kras/Nras activates Map2k1/Map2k2.
- Map2k1/Map2k2 activates Mapk1/Mapk3.
- Icam1 binds Itgal/Itgb2/126513667 [ITGB2].
- Calr/126497914 [CALR] indirectly activates Calcium cation.
- Calcium cation activates Ppp3ca group (Ppp3ca, Ppp3cb, Ppp3r1, Ppp3r2).
- Ppp3ca group activates Nfatc1 group (Nfatc1, Nfatc2, Nfatc3, Nfatc4) by dephosphorylation.
- Nfatc1 group induces expression of Il2.
- Canx indirectly activates Calcium cation.
- Il2rb/Il2rg activates Jak1/Jak3.
- Jak1/Jak3 activates Stat5b/126510317 [STAT5A] by phosphorylation.
- Stat5b/126510317 [STAT5A] induces expression of Il2.
- B2m binds 126494243 [MHC1] group (126494243 [MHC1], 126494244 [MHC1], 126494248 [MHC1], 126494250 [MHC1], 126494251 [MHC1], 126494252 [MHC1], 126494272 [MHC1], 126494405 [MHC1], 126494874 [MHC1], 126495552 [MHC1], 126495553 [MHC1], 126495556 [MHC1], 126495655 [MHC1], 126495669 [MHC1], 126495676 [MHC1], 126495678 [MHC1], 126495861 [MHC1], 126495862 [MHC1], 126495896 [MHC1], 126495897 [MHC1], 126496142 [MHC1], 126496283 [MHC1], 126499744 [MHC1]).
- Fdps/126493616 [FDPS]/126501319 [FDPS] indirectly activates Hras/Kras/Nras.
- 126510717 [CDKN2B] inhibits the complex of Cdk4 + Ccnd1/Ccnd2/Ccnd3.
- Mad1l1 activates the complex of Bub1b + Mad2l1 + Bub3.
- Mad2l1 inhibits Cdc20.
- Bub1b inhibits Jun.
- Jun induces expression of Mmp7.
- Anapc1 group (Anapc1, Anapc2, Cdc27, Anapc4, Anapc5, Cdc16, Anapc7, Cdc23, Anapc10, Anapc11, Cdc26, Anapc13, Anapc15, Anapc16, 126510013 [APC11], 126512777 [APC11], 126498035 [APC12], 126515294 [APC12]) inhibits Ccnb2 by ubiquitination.
- Atm/Atr activates Chek1/Chek2 by phosphorylation.
- Chek1/Chek2 activates Tp53 by phosphorylation.
- Tp53 induces expression of Cdkn1a.
- Cdkn1a inhibits the complex of Ccne1/Ccne2 + Cdk2.
- Tnf activates Tnfrsf1a.
- Tnfrsf1a indirectly activates Map3k1 and Map3k3.
- Map3k3 activates the complex of Ikbkb + Ikbkg + Chuk by phosphorylation.
- The complex of Ikbkb + Ikbkg + Chuk phosphorylates Nfkbia.
- Nfkbia dissociates from Nfkb1/Rela.
- Nfkb1/Rela induces expression of Il2, Il2ra, Il15, Il15ra, Il6, Csf2, Lta, Bcl2l1 and Xiap.
- Map3k1 activates Map2k4 by phosphorylation.
- Map2k4 activates Mapk8/Mapk10/Mapk9 by phosphorylation.
- Mapk8/Mapk10/Mapk9 activates Jun by phosphorylation.
- Il1r1/Il1r2 indirectly activates Map3k3.
- 126493857 [TRAV] indirectly activates Map3k3.
- Pik3r2 group (Pik3r2, Pik3r3, Pik3r1, Pik3ca, Pik3cb, Pik3cd) activates Phosphatidylinositol-3,4,5-trisphosphate.
- Phosphatidylinositol-3,4,5-trisphosphate activates Akt2/Akt3/Akt1.
- Akt2/Akt3/Akt1 indirectly activates Jun and the complex of Ikbkb + Ikbkg + Chuk.
- Cd3d/Cd3e/Cd3g indirectly activates Map3k3.
- Ltbr indirectly activates Map3k14.
- Map3k14 activates Chuk by phosphorylation.
- Chuk activates Relb/Nfkb2.
- Relb/Nfkb2 induces expression of Il2, Il2ra, Il15, Il15ra, Il6, Csf2, Lta, Bcl2l1 and Xiap.
- Cd40 indirectly activates Map3k14.
- Tnfrsf13c indirectly activates Map3k14.
- Ikbkg activates Chuk.
- Tgfb1/Tgfb2/Tgfb3 activates Tgfbr1/Tgfbr2.
- Tgfbr1/Tgfbr2 activates Smad2/Smad3 by phosphorylation.
- Adcy1 group (Adcy1, Adcy2, Adcy3, Adcy4, Adcy5, Adcy6, Adcy7, Adcy8, Adcy9) activates 3',5'-Cyclic AMP.
- 3',5'-Cyclic AMP activates Prkaca/Prkacb/126512697 [PKA].
- Prkaca/Prkacb/126512697 [PKA] activates Creb1 group (Creb1, Creb3l4, Creb3l3, Creb3l1, Creb3l2, Creb3, Atf2, Atf4, Creb5, Atf6b) by phosphorylation.
- Creb1 group induces expression of Ccnd1.
- Nfyb induces expression of 126494845 [MHC2] group (126494845 [MHC2], 126494850 [MHC2], 126494852 [MHC2], 126494853 [MHC2], 126494854 [MHC2], 126494856 [MHC2], 126494857 [MHC2], 126494858 [MHC2], 126495602 [MHC2], 126495603 [MHC2], 126495604 [MHC2], 126496141 [MHC2], 126499777 [MHC2], 126499785 [MHC2], 126499788 [MHC2], 126499795 [MHC2], 126500662 [MHC2], 126502560 [MHC2], 126502685 [MHC2]).
- The complex of Srf + Elk4 group (Elk4, Spi1, Ets1, Ets2, 126486651 [ELK1], 126487478 [ELK1]) induces expression of Fos, Egr1, Fosl1 and Egr2.
- Tcf3 induces expression of Polb, Lck, Bax and Cdkn2c.
- Myc induces expression of Tert/126501204 [TERT].

Genes
- 126493616: LOW QUALITY PROTEIN: farnesyl pyrophosphate synthase-like [K00787; EC 2.5.1.1, 2.5.1.10]
- 126501319: farnesyl pyrophosphate synthase-like [K00787; EC 2.5.1.1, 2.5.1.10]
- Fdps (126516119): farnesyl pyrophosphate synthase isoform X1 [K00787; EC 2.5.1.1, 2.5.1.10]
- Pik3ca (126499173): phosphatidylinositol 4,5-bisphosphate 3-kinase catalytic subunit alpha isoform [K00922; EC 2.7.1.153]
- Pik3cb (126499912): phosphatidylinositol 4,5-bisphosphate 3-kinase catalytic subunit beta isoform isoform X1 [K00922; EC 2.7.1.153]
- Pik3cd (126508229): phosphatidylinositol 4,5-bisphosphate 3-kinase catalytic subunit delta isoform isoform X1 [K00922; EC 2.7.1.153]
- Mmp7 (126513707): matrilysin [K01397; EC 3.4.24.23]
- Cdk4 (126514774): cyclin-dependent kinase 4 [K02089; EC 2.7.11.22]
- Bax (126488161): apoptosis regulator BAX [K02159]
- Bub3 (126498540): mitotic checkpoint protein BUB3 [K02180]
- Cdk2 (126492001): cyclin-dependent kinase 2 isoform X1 [K02206; EC 2.7.11.22]
- Chek1 (126490587): serine/threonine-protein kinase Chk1 isoform X1 [K02216; EC 2.7.11.1]
- Polb (126504412): DNA polymerase beta [K02330; EC 2.7.7.7, 4.2.99.-]
- Espl1 (126493608): separin [K02365; EC 3.4.22.49]
- Mad2l1 (126513796): mitotic spindle assembly checkpoint protein MAD2 [K02537]
- Nfkb1 (126502367): nuclear factor NF-kappa-B p105 subunit [K02580]
- Pik3r2 (126491758): phosphatidylinositol 3-kinase regulatory subunit beta [K02649]
- Pik3r3 (126494148): phosphatidylinositol 3-kinase regulatory subunit gamma [K02649]
- Pik3r1 (126512534): phosphatidylinositol 3-kinase regulatory subunit alpha isoform X1 [K02649]
- Ets1 (126487322): protein C-ets-1 isoform X1 [K02678]
- Hras (126498807): GTPase HRas [K02833]
- Tbp (126497562): TATA-box-binding protein [K03120]
- Tbpl2 (126500201): TATA box-binding protein-like 2 [K03120]
- Tbpl1 (126511966): TATA box-binding protein-like 1 [K03120]
- Tnf (126494877): tumor necrosis factor [K03156]
- Tnfrsf1a (126514827): tumor necrosis factor receptor superfamily member 1A [K03158]
- Ltbr (126514853): tumor necrosis factor receptor superfamily member 3 isoform X1 [K03159]
- Cd40 (126507111): tumor necrosis factor receptor superfamily member 5 [K03160]
- Anapc1 (126495675): anaphase-promoting complex subunit 1 [K03348]
- Anapc2 (126509244): anaphase-promoting complex subunit 2 [K03349]
- Cdc27 (126487531): cell division cycle protein 27 homolog isoform X1 [K03350]
- Anapc4 (126506215): anaphase-promoting complex subunit 4 isoform X1 [K03351]
- Anapc5 (126504202): anaphase-promoting complex subunit 5 isoform X1 [K03352]
- Cdc16 (126498211): cell division cycle protein 16 homolog isoform X1 [K03353]
- Anapc7 (126511650): anaphase-promoting complex subunit 7 [K03354]
- Cdc23 (126497040): cell division cycle protein 23 homolog [K03355]
- Anapc10 (126513257): anaphase-promoting complex subunit 10 [K03357]
- Anapc11 (126500337): anaphase-promoting complex subunit 11 [K03358]
- 126510013: anaphase-promoting complex subunit 11-like [K03358]
- 126512777: anaphase-promoting complex subunit 11-like [K03358]
- Cdc26 (126493903): anaphase-promoting complex subunit CDC26 [K03359]
- 126498035: anaphase-promoting complex subunit CDC26 [K03359]
- 126515294: anaphase-promoting complex subunit CDC26-like [K03359]
- Cdc20 (126513156): cell division cycle protein 20 homolog [K03363]
- Prkaca (126487741): cAMP-dependent protein kinase catalytic subunit alpha [K04345; EC 2.7.11.11]
- Prkacb (126512376): cAMP-dependent protein kinase catalytic subunit beta isoform X1 [K04345; EC 2.7.11.11]
- 126512697: cAMP-dependent protein kinase catalytic subunit alpha-like [K04345; EC 2.7.11.11]
- Ppp3ca (126491266): protein phosphatase 3 catalytic subunit alpha [K04348; EC 3.1.3.16]
- Ppp3cb (126491367): serine/threonine-protein phosphatase 2B catalytic subunit beta isoform isoform X1 [K04348; EC 3.1.3.16]
- Map2k1 (126507499): dual specificity mitogen-activated protein kinase kinase 1 isoform X1 [K04368; EC 2.7.12.2]
- Map2k2 (126489299): dual specificity mitogen-activated protein kinase kinase 2 isoform X1 [K04369; EC 2.7.12.2]
- Mapk1 (126489023): mitogen-activated protein kinase 1 [K04371; EC 2.7.11.24]
- Mapk3 (126515955): mitogen-activated protein kinase 3 [K04371; EC 2.7.11.24]
- Atf4 (126515727): cyclic AMP-dependent transcription factor ATF-4 [K04374]
- 126486651: ETS domain-containing protein Elk-1 [K04375]
- 126487478: ETS domain-containing protein Elk-1-like [K04375]
- Elk4 (126505010): ETS domain-containing protein Elk-4 isoform X1 [K04376]
- Myc (126503554): myc proto-oncogene protein [K04377]
- Srf (126488948): serum response factor isoform X1 [K04378]
- Fos (126515189): protein c-Fos [K04379]
- Il1r1 (126496981): interleukin-1 receptor type 1 [K04386]
- Il1r2 (126496982): interleukin-1 receptor type 2 isoform X1 [K04387]
- Tgfbr2 (126491130): TGF-beta receptor type-2 isoform X1 [K04388; EC 2.7.11.30]
- Map3k1 (126507983): mitogen-activated protein kinase kinase kinase 1 isoform X1 [K04416; EC 2.7.11.25]
- Map3k3 (126514953): mitogen-activated protein kinase kinase kinase 3 isoform X1 [K04421; EC 2.7.11.25]
- Map2k4 (126513961): dual specificity mitogen-activated protein kinase kinase 4 isoform X1 [K04430; EC 2.7.12.2]
- Mapk8 (126500615): mitogen-activated protein kinase 8 isoform X1 [K04440; EC 2.7.11.24]
- Mapk10 (126509741): mitogen-activated protein kinase 10 isoform X1 [K04440; EC 2.7.11.24]
- Mapk9 (126511413): mitogen-activated protein kinase 9 isoform X1 [K04440; EC 2.7.11.24]
- Nfatc1 (126515387): nuclear factor of activated T-cells, cytoplasmic 1 isoform X1 [K04446]
- Jun (126497948): transcription factor Jun [K04448]
- Atf2 (126487367): cyclic AMP-dependent transcription factor ATF-2 isoform X1 [K04450]
- Tp53 (126513928): cellular tumor antigen p53 isoform X1 [K04451]
- Akt2 (126492538): RAC-beta serine/threonine-protein kinase [K04456; EC 2.7.11.1]
- Akt3 (126502126): RAC-gamma serine/threonine-protein kinase isoform X1 [K04456; EC 2.7.11.1]
- Akt1 (126509082): RAC-alpha serine/threonine-protein kinase [K04456; EC 2.7.11.1]
- Map3k14 (126510438): mitogen-activated protein kinase kinase kinase 14 [K04466; EC 2.7.11.25]
- Chuk (126504083): inhibitor of nuclear factor kappa-B kinase subunit alpha [K04467; EC 2.7.11.10]
- Nfkb2 (126505284): nuclear factor NF-kappa-B p100 subunit isoform X1 [K04469]
- 126492110: histone acetyltransferase p300 [K04498; EC 2.3.1.48]
- Crebbp (126492263): CREB-binding protein isoform X1 [K04498; EC 2.3.1.48]
- Smad2 (126507311): mothers against decapentaplegic homolog 2 [K04500]
- Smad4 (126507371): mothers against decapentaplegic homolog 4 isoform X1 [K04501]
- Fosl1 (126498865): fos-related antigen 1 [K04502]
- Ccnd1 (126498427): G1/S-specific cyclin-D1 [K04503]
- Bcl2l1 (126506891): Bcl-2-like 1 (apoptosis regulator Bcl-X) [K04570]
- Tgfbr1 (126509812): TGF-beta receptor type-1 isoform X1 [K04674; EC 2.7.11.30]
- 126510717: cyclin-dependent kinase inhibitor 2B [K04685]
- Xiap (126486568): E3 ubiquitin-protein ligase XIAP [K04725; EC 2.3.2.27]
- Atm (126486910): serine-protein kinase ATM isoform X1 [K04728; EC 2.7.11.1]
- Nfkbia (126499590): NF-kappa-B inhibitor alpha [K04734]
- Rela (126498562): transcription factor p65 isoform X1 [K04735]
- Il2ra (126506730): interleukin-2 receptor subunit alpha [K05068]
- Il2rb (126515825): interleukin-2 receptor subunit beta [K05069]
- Il2rg (126487061): cytokine receptor common subunit gamma isoform X1 [K05070]
- Il15ra (126506746): interleukin-15 receptor subunit alpha isoform X1 [K05074]
- Tnfrsf13c (126515804): tumor necrosis factor receptor superfamily member 13C isoform X1 [K05151]
- Il6 (126491159): interleukin-6 [K05405]
- Csf2 (126510957): granulocyte-macrophage colony-stimulating factor [K05427]
- Il2 (126499332): interleukin-2 [K05429]
- Il15 (126513255): interleukin-15 isoform X1 [K05433]
- Lta (126494878): lymphotoxin-alpha [K05468]
- Itgal (126515909): integrin alpha-L [K05718]
- Tspo (126493893): translocator protein [K05770]
- Lck (126507357): tyrosine-protein kinase Lck [K05856; EC 2.7.10.2]
- Vdac1 (126510981): voltage-dependent anion channel protein 1 [K05862]
- Slc25a5 (126488451): solute carrier family 25 (mitochondrial adenine nucleotide translocator), member 4/5/6/31 [K05863]
- 126498665: solute carrier family 25 (mitochondrial adenine nucleotide translocator), member 4/5/6/31 [K05863]
- Slc25a31 (126499302): solute carrier family 25 (mitochondrial adenine nucleotide translocator), member 4/5/6/31 [K05863]
- Slc25a4 (126504837): solute carrier family 25 (mitochondrial adenine nucleotide translocator), member 4/5/6/31 [K05863]
- Creb1 (126508777): cyclic AMP-responsive element-binding protein 1 isoform X1 [K05870]
- Kat2a (126510302): histone acetyltransferase KAT2A isoform X1 [K06062; EC 2.3.1.48]
- Kat2b (126515447): histone acetyltransferase KAT2B isoform X1 [K06062; EC 2.3.1.48]
- Ppp3r1 (126500819): serine/threonine-protein phosphatase 2B regulatory subunit [K06268]
- Ppp3r2 (126509907): serine/threonine-protein phosphatase 2B regulatory subunit [K06268]
- Tln2 (126490749): talin-2 isoform X1 [K06271]
- Tln1 (126509835): talin-1 [K06271]
- Cd3d (126510037): T-cell surface glycoprotein CD3 delta chain isoform X1 [K06450]
- Cd3e (126510033): T-cell surface glycoprotein CD3 epsilon chain [K06451]
- Cd3g (126510036): T-cell surface glycoprotein CD3 gamma chain [K06452]
- Cd4 (126514916): T-cell surface glycoprotein CD4 isoform X1 [K06454]
- Itgb2 (126502148): integrin beta-2 [K06464]
- 126513667: integrin beta-2-like protein [K06464]
- Icam1 (126490552): intercellular adhesion molecule 1 [K06490]
- E2f3 (126501584): transcription factor E2F3 isoform X1 [K06620]
- Cdkn2c (126497939): cyclin-dependent kinase inhibitor 2C [K06622]
- Cdkn1a (126502125): cyclin-dependent kinase inhibitor 1A [K06625]
- Ccne1 (126489924): G1/S-specific cyclin-E1 [K06626]
- Ccne2 (126515997): G1/S-specific cyclin-E1 [K06626]
- Bub1b (126496628): mitotic checkpoint serine/threonine-protein kinase BUB1 beta isoform X1 [K06637; EC 2.7.11.1]
- Atr (126510625): serine/threonine-protein kinase ATR isoform X1 [K06640; EC 2.7.11.1]
- Chek2 (126488526): serine/threonine-protein kinase Chk2 isoform X1 [K06641; EC 2.7.11.1]
- Mad1l1 (126514317): mitotic spindle assembly checkpoint protein MAD1 [K06679]
- Nrp1 (126488521): neuropilin-1 isoform X1 [K06724]
- 126494243: patr class I histocompatibility antigen, CH28 alpha chain-like [K06751]
- 126494244: class I histocompatibility antigen, B alpha chain-like [K06751]
- 126494248: patr class I histocompatibility antigen, A-126 alpha chain-like [K06751]
- 126494250: class I histocompatibility antigen, Gogo-B*0102 alpha chain-like [K06751]
- 126494251: saoe class I histocompatibility antigen, A alpha chain-like [K06751]
- 126494252: saoe class I histocompatibility antigen, A alpha chain-like [K06751]
- 126494272: H-2 class I histocompatibility antigen, Q10 alpha chain-like isoform X1 [K06751]
- 126494405: H-2 class I histocompatibility antigen, D-37 alpha chain-like isoform X1 [K06751]
- 126494874: H-2 class I histocompatibility antigen, Q10 alpha chain-like isoform X1 [K06751]
- 126495552: H-2 class I histocompatibility antigen, Q10 alpha chain-like isoform X1 [K06751]
- 126495553: H-2 class I histocompatibility antigen, D-37 alpha chain-like [K06751]
- 126495556: H-2 class I histocompatibility antigen, D-37 alpha chain-like isoform X1 [K06751]
- 126495655: H-2 class I histocompatibility antigen, Q10 alpha chain-like isoform X1 [K06751]
- 126495669: patr class I histocompatibility antigen, A-2 alpha chain-like [K06751]
- 126495676: H-2 class I histocompatibility antigen, L-D alpha chain-like [K06751]
- 126495678: H-2 class I histocompatibility antigen, Q10 alpha chain-like [K06751]
- 126495861: RT1 class I histocompatibility antigen, AA alpha chain-like isoform X1 [K06751]
- 126495862: H-2 class I histocompatibility antigen, L-D alpha chain-like [K06751]
- 126495896: H-2 class I histocompatibility antigen, alpha chain-like isoform X1 [K06751]
- 126495897: H-2 class I histocompatibility antigen, Q10 alpha chain-like isoform X1 [K06751]
- 126496142: H-2 class I histocompatibility antigen, Q10 alpha chain-like [K06751]
- 126496283: H-2 class I histocompatibility antigen, alpha chain-like [K06751]
- 126499744: H-2 class I histocompatibility antigen, Q10 alpha chain-like [K06751]
- 126494845: rano class II histocompatibility antigen, A beta chain-like [K06752]
- 126494850: H-2 class II histocompatibility antigen, E-D beta chain-like isoform X1 [K06752]
- 126494852: H-2 class II histocompatibility antigen, E-U alpha chain [K06752]
- 126494853: HLA class II histocompatibility antigen, DO beta chain-like [K06752]
- 126494854: rano class II histocompatibility antigen, B-1 beta chain-like isoform X1 [K06752]
- 126494856: H-2 class II histocompatibility antigen, A-R alpha chain-like [K06752]
- 126494857: H-2 class II histocompatibility antigen, A-F alpha chain-like [K06752]
- 126494858: HLA class II histocompatibility antigen, DR beta 5 chain-like [K06752]
- 126495602: rano class II histocompatibility antigen, A beta chain [K06752]
- 126495603: H-2 class II histocompatibility antigen, A-F alpha chain-like [K06752]
- 126495604: H-2 class II histocompatibility antigen, A-R alpha chain-like [K06752]
- 126496141: rano class II histocompatibility antigen, A beta chain-like [K06752]
- 126499777: class II histocompatibility antigen, M alpha chain [K06752]
- 126499785: HLA class II histocompatibility antigen, DO alpha chain [K06752]
- 126499788: HLA class II histocompatibility antigen, DP beta 1 chain-like [K06752]
- 126499795: RLA class II histocompatibility antigen, DP alpha-1 chain [K06752]
- 126500662: rano class II histocompatibility antigen, B-1 beta chain-like [K06752]
- 126502560: HLA class II histocompatibility antigen, DO beta chain isoform X1 [K06752]
- 126502685: class II histocompatibility antigen, M beta 1 chain [K06752]
- Ikbkb (126504411): inhibitor of nuclear factor kappa-B kinase subunit beta [K07209; EC 2.7.11.10]
- Ikbkg (126490256): inhibitor of nuclear factor kappa-B kinase subunit gamma [K07210]
- Slc2a1 (126513152): solute carrier family 2, facilitated glucose transporter member 1 [K07299]
- Kras (126515221): GTPase KRas isoform X1 [K07827]
- Nras (126510868): GTPase NRas [K07828]
- 126499705: GTP-binding nuclear protein Ran [K07936]
- 126503633: GTP-binding nuclear protein Ran-like [K07936]
- Adcy1 (126500995): adenylate cyclase type 1 [K08041; EC 4.6.1.1]
- Adcy2 (126503179): adenylate cyclase type 2 [K08042; EC 4.6.1.1]
- Adcy3 (126490736): adenylate cyclase type 3 isoform X1 [K08043; EC 4.6.1.1]
- Adcy4 (126490851): adenylate cyclase type 4 isoform X1 [K08044; EC 4.6.1.1]
- Adcy5 (126512151): adenylate cyclase type 5 [K08045; EC 4.6.1.1]
- Adcy6 (126493775): adenylate cyclase type 6 [K08046; EC 4.6.1.1]
- Adcy7 (126487138): adenylate cyclase type 7 isoform X1 [K08047; EC 4.6.1.1]
- Adcy8 (126503596): adenylate cyclase type 8 [K08048; EC 4.6.1.1]
- Adcy9 (126492532): adenylate cyclase type 9 isoform X1 [K08049; EC 4.6.1.1]
- Canx (126511394): calnexin [K08054]
- B2m (126496254): beta-2-microglobulin [K08055]
- Calr (126487733): calreticulin [K08057]
- 126497914: calreticulin-like isoform X1 [K08057]
- Nfyb (126503734): nuclear transcription factor Y subunit beta [K08065]
- Trrap (126489814): transformation/transcription domain-associated protein [K08874]
- Creb5 (126509567): cyclic AMP-responsive element-binding protein 5 isoform X1 [K09047]
- Creb3l4 (126486506): cyclic AMP-responsive element-binding protein 3-like protein 4 isoform X1 [K09048]
- Creb3l3 (126489302): cyclic AMP-responsive element-binding protein 3-like protein 3 [K09048]
- Creb3l1 (126489793): cyclic AMP-responsive element-binding protein 3-like protein 1 isoform X1 [K09048]
- Creb3l2 (126505257): cyclic AMP-responsive element-binding protein 3-like protein 2 isoform X1 [K09048]
- Creb3 (126509830): cyclic AMP-responsive element-binding protein 3 [K09048]
- Atf6b (126495200): cyclic AMP-dependent transcription factor ATF-6 beta [K09049]
- Tcf3 (126489250): transcription factor E2-alpha isoform X1 [K09063]
- Egr1 (126497145): early growth response protein 1 [K09203]
- Relb (126490949): transcription factor RelB isoform X1 [K09253]
- 126498298: homeobox protein VENTX isoform X1 [K09341]
- Msx1 (126501004): homeobox protein MSX-1 [K09341]
- Msx2 (126502687): homeobox protein MSX-2 [K09341]
- E2f2 (126509513): transcription factor E2F2 [K09389]
- Spi1 (126489773): transcription factor PU.1 [K09438]
- Ccnd2 (126488490): G1/S-specific cyclin-D2 [K10151]
- Ccnd3 (126488908): G1/S-specific cyclin-D3 [K10152]
- 126493857: T cell receptor alpha chain V region [K10784]
- 126501204: LOW QUALITY PROTEIN: telomerase reverse transcriptase-like [K11126; EC 2.7.7.49]
- Tert (126503832): telomerase reverse transcriptase isoform X1 [K11126; EC 2.7.7.49]
- Jak1 (126497894): tyrosine-protein kinase JAK1 [K11217; EC 2.7.10.2]
- Jak3 (126491823): tyrosine-protein kinase JAK3 isoform X1 [K11218; EC 2.7.10.2]
- 126510317: LOW QUALITY PROTEIN: signal transducer and activator of transcription 5A-like [K11223]
- Stat5b (126510303): signal transducer and activator of transcription 5B isoform X1 [K11224]
- Kat5 (126498710): histone acetyltransferase KAT5 isoform X1 [K11304; EC 2.3.1.48]
- Dlg1 (126512159): disks large protein 1 [K12076]
- Anapc13 (126499871): anaphase-promoting complex subunit 13 [K12456]
- Egr2 (126502720): E3 SUMO-protein ligase EGR2 isoform X1 [K12496]
- Tgfb1 (126494578): transforming growth factor beta-1 proprotein [K13375]
- Tgfb2 (126505361): transforming growth factor beta-2 proprotein isoform X1 [K13376]
- Tgfb3 (126507732): transforming growth factor beta-3 proprotein [K13377]
- Xpo1 (126500807): exportin-1 isoform X1 [K14290]
- Vdac2 (126491346): voltage-dependent anion channel protein 2 [K15040]
- 126509080: voltage-dependent anion channel protein 2 [K15040]
- Vdac3 (126504450): voltage-dependent anion channel protein 3 [K15041]
- Ranbp3 (126490340): Ran-binding protein 3 [K15304]
- Vac14 (126502557): vacuole morphology and inheritance protein 14 [K15305]
- Ranbp1 (126489052): Ran-binding protein 1 [K15306]
- Zfp36 (126486631): tristetraprolin [K15308]
- Crtc1 (126491815): CREB-regulated transcription coactivator 1 [K15309]
- Crtc2 (126516089): CREB-regulated transcription coactivator 2 [K16333]
- Crtc3 (126508638): CREB-regulated transcription coactivator 3 [K16334]
- Nfatc2 (126487431): nuclear factor of activated T-cells, cytoplasmic 2 isoform X1 [K17332]
- Nfatc3 (126502736): nuclear factor of activated T-cells, cytoplasmic 3 isoform X1 [K17333]
- Nfatc4 (126490896): nuclear factor of activated T-cells, cytoplasmic 4 [K17334]
- E2f1 (126506895): transcription factor E2F1 [K17454]
- Ccnb2 (126491618): G2/mitotic-specific cyclin-B2 [K21770]
- Ets2 (126513597): protein C-ets-2 [K21932]
- Smad3 (126507403): mothers against decapentaplegic homolog 3 isoform X1 [K23605]
- Anapc15 (126488837): anaphase-promoting complex subunit 15 isoform X1 [K25228]
- Anapc16 (126500338): anaphase-promoting complex subunit 16 [K25229]
